One subsystem of EMBL GEMs Rhizobium tropici CIAT 899, a genome-scale metabolic model of Rhizobium tropici CIAT 899: 3 reactions and 8 genes.
The model file names no subsystems; reactions are grouped by the subsystem or pathway that their identifiers have in BiGG, VMH, KEGG or MetaCyc, so a group may be only a fragment of its pathway.

reaction | equation | compartment | EC | gene rule | PMID
Glycolate oxidase | Glycolate + O2 -> Glyoxylate + Hydrogen peroxide | cytosol | 1.1.3.15 | WP_015342906.1 or (WP_015338911.1 and WP_015338912.1 and WP_041677807.1) | -
Glyoxylate oxidase | Glyoxylate + H2O + Nicotinamide adenine dinucleotide -> 2 H+ + Nicotinamide adenine dinucleotide - reduced + Oxalate | cytosol | - | WP_015340390.1 or WP_015343360.1 or WP_041678446.1 | -
Glycine oxidase | Glycine + H2O + O2 -> Glyoxylate + Hydrogen peroxide + Ammonium | cytosol | 1.4.3.19, 1.4.3.3 | WP_015343681.1 | -

Subsystem: Glyoxylate and dicarboxylate metabolism